Organism: Halopiger xanaduensis SH-6. Proteins placed by automatic annotation (unreviewed entries).

Sub-pathway: L-threonine from L-aspartate
Step 1 of 5: aspartate kinase (EC 2.7.2.4). Genes: Halxa_1427 (F8DCL6)
  L-aspartate + ATP = 4-phospho-L-aspartate + ADP [RHEA:23776]
Step 4 of 5: homoserine kinase (EC 2.7.1.39). Genes: thrB (Halxa_2077, F8D7X1)
  L-homoserine + ATP = O-phospho-L-homoserine + ADP + H(+) [RHEA:13985]
Step 5 of 5: threonine synthase (EC 4.2.3.1). Genes: Halxa_1384 (F8DCH5)
  O-phospho-L-homoserine + H2O = L-threonine + phosphate [RHEA:10840]

Not placed at a step:
Other members. Genes: Halxa_3825 (F8DCW2)

Pathway: L-threonine biosynthesis (amino-acid biosynthesis) in Halopiger xanaduensis SH-6.
